Organism: Rotaria socialis. Proteins placed by automatic annotation (unreviewed entries).

Other members. Genes: UJA718_LOCUS16464 (A0A817NQ41)

Pathway: urea cycle (nitrogen metabolism) in Rotaria socialis.
